Pathway: Exopolysaccharide biosynthesis - Shewanella seohaensis
KEGG pathway sseh00543
Organism: Shewanella seohaensis (Prokaryotes > Bacteria > other Gammaproteobacteria > Shewanella)
Genes are placed on KEGG's reference pathway by orthology. The organism may not use every step.
Class: Metabolism > Glycan biosynthesis and metabolism

[Genes]
cysE (N7V09_11795): serine O-acetyltransferase [K00640; EC 2.3.1.30]
